Organism: Homo sapiens

Components:
- HMGN5 (High mobility group nucleosome-binding domain-containing protein 5, UniProt P82970)
- ARHGAP1 (Rho GTPase-activating protein 1, UniProt Q07960)
- PAK2 (Serine/threonine-protein kinase PAK 2, UniProt Q13177)
- HIBCH (3-hydroxyisobutyryl-CoA hydrolase, mitochondrial, UniProt Q6NVY1)
- ARPIN (Arpin, UniProt Q7Z6K5)
- ACO2 (Aconitate hydratase, mitochondrial, UniProt Q99798)
- NLN (Neurolysin, mitochondrial, UniProt Q9BYT8)
- FTO (Alpha-ketoglutarate-dependent dioxygenase FTO, UniProt Q9C0B1)
- DCPH1 (Damage-control phosphatase 1, UniProt Q9H993)

hu.MAP: huMAP3_12238.1
Evidence: machine learning method evidence used in automatic assertion (ECO:0008004)

Complex: Predicted complex ACO2-ARHGAP1-ARPIN-DCPH1 and others
Complex Portal accession: CPX-23685